# Solute transport > carrier-mediated transport > MFS superfamily > SP family

Organism: Oryza sativa ssp. japonica
Source: MapMan bin assignment (PLAZA 5.0)

Solute transport > carrier-mediated transport > MFS superfamily > SP family > hexose transporter (SGB/GlcT) (3):
- LOC4325804 (plastidic glucose transporter 4)
- LOC107275739 (probable plastidic glucose transporter 1)
- LOC4328999 (probable plastidic glucose transporter 2)

Solute transport > carrier-mediated transport > MFS superfamily > SP family > hexose transporter (VGT) (2):
- LOC4349512 (D-xylose-proton symporter-like 2)
- LOC9271734 (D-xylose-proton symporter-like 3, chloroplastic)

Solute transport > carrier-mediated transport > MFS superfamily > SP family > inositol transporter (INT) (3):
LOC4336377, LOC4342413, LOC4336250

Solute transport > carrier-mediated transport > MFS superfamily > SP family > monosaccharide transporter (AZT) (6):
- LOC4328798 (monosaccharide-sensing protein 2)
- LOC4349251 (monosaccharide-sensing protein 2)
- LOC4350505 (monosaccharide-sensing protein 2)
- LOC9266772 (monosaccharide-sensing protein 2)
- LOC9267261 (monosaccharide-sensing protein 2)
- Os02g0832100

Solute transport > carrier-mediated transport > MFS superfamily > SP family > monosaccharide transporter (ERD6) (5):
LOC4332900, LOC4339644, LOC9266436, LOC4339710, LOC4332901

Solute transport > carrier-mediated transport > MFS superfamily > SP family > monosaccharide transporter (STP) (27):
LOC107276138, LOC4326342, LOC4326343, LOC4328379, LOC4329741, LOC4329742, LOC4329743, LOC4331286, LOC4332079, LOC4333366, LOC4336011, LOC4336012, LOC4336013, LOC4336015, LOC4336017, LOC4340073, LOC4342198, LOC4342334, LOC4342689, LOC4343590, LOC4344808, LOC4346567, LOC4346714, LOC4347061, LOC4349384,
LOC4350836, Os07g0131250

Solute transport > carrier-mediated transport > MFS superfamily > SP family > polyol/monosaccharide transporter (PLT) (12):
- LOC107276655 (polyol transporter 5)
- LOC4324003 (polyol transporter 5)
- LOC4331945 (polyol transporter 5)
- LOC4336476 (probable polyol transporter 4)
- LOC4337417 (probable polyol transporter 4)
- LOC4337418 (probable polyol transporter 4)
- LOC4343728 (polyol transporter 5)
- LOC4343729 (polyol transporter 5)
- LOC4348440 (probable polyol transporter 6)
- LOC4350983 (polyol transporter 5)
- LOC4352329 (probable polyol transporter 6)
- LOC4352335 (polyol transporter 5)

Identifier: 24.2.2.1
Parent bin: Solute transport > carrier-mediated transport > MFS superfamily
Child terms with annotated genes: Solute transport > carrier-mediated transport > MFS superfamily > SP family > hexose transporter (SGB/GlcT) (3); Solute transport > carrier-mediated transport > MFS superfamily > SP family > hexose transporter (VGT) (2); Solute transport > carrier-mediated transport > MFS superfamily > SP family > inositol transporter (INT) (3); Solute transport > carrier-mediated transport > MFS superfamily > SP family > monosaccharide transporter (AZT) (6); Solute transport > carrier-mediated transport > MFS superfamily > SP family > monosaccharide transporter (ERD6) (5); Solute transport > carrier-mediated transport > MFS superfamily > SP family > monosaccharide transporter (STP) (27); Solute transport > carrier-mediated transport > MFS superfamily > SP family > polyol/monosaccharide transporter (PLT) (12)
